1,6-anhydro-N-acetylmuramate degradation in Sphingomonas chungangi

Class: Amino-sugar metabolism. Proteins placed by automatic annotation (unreviewed entries).

Member: anhydro-N-acetylmuramic acid kinase (EC 2.7.1.170). Genes: anmK (HZF05_19280, A0A838LC68)
  1,6-anhydro-N-acetyl-beta-muramate + ATP + H2O = N-acetyl-D-muramate 6-phosphate + ADP + H(+) [RHEA:24952]
